Protein modification > glycosylation > N-linked glycosylation > dolichol-phosphate-linked oligosaccharide precursor assembly > alpha-1,2 glucosyltransferase (ALG10)
Miscanthus sinensis, MapMan bin assignment (PLAZA 5.0)

Identifier: 18.1.1.4.11
Parent bin: Protein modification > glycosylation > N-linked glycosylation > dolichol-phosphate-linked oligosaccharide precursor assembly

Genes assigned to this bin (2):
- Misin11G133500
- Misin12G140500
